Cyanoamino acid metabolism - Sphingomonas radiodurans
KEGG pathway srad00460
Organism: Sphingomonas radiodurans (Prokaryotes > Bacteria > Alphaproteobacteria > Sphingomonas)
Projected from a reference pathway through KEGG orthologs, so not all of it need apply to this organism.
Class: Metabolism > Metabolism of other amino acids

Reactions:
alpha-Aminopropiononitrile => Alanine. alpha-Aminopropiononitrile + 2 H2O <=> Alanine + Ammonia (R03542, EC 3.5.5.1). Catalysed by nitrilase: LLW23_10665.
gamma-Amino-gamma-cyanobutanoate => Glutamate. gamma-Amino-gamma-cyanobutanoate + 2 H2O <=> Glutamate + Ammonia (R01887, EC 3.5.5.1). Catalysed by nitrilase: LLW23_10665.
L-Asparagine => L-Aspartate. L-Asparagine + H2O <=> L-Aspartate + Ammonia (R00485, EC 3.5.1.1). Catalysed by L-asparaginase: LLW23_05975.
3-Cyano-L-alanine => gamma-Glutamyl-beta-cyanoalanine. 3-Cyano-L-alanine + L-Glutamate <=> gamma-Glutamyl-beta-cyanoalanine + H2O (R03970, EC 2.3.2.2). Catalysed by gamma-glutamyltranspeptidase / glutathione hydrolase: LLW23_02110.
3-Aminopropiononitrile => gamma-Glutamyl-beta-aminopropiononitrile. 3-Aminopropiononitrile + L-Glutamate <=> gamma-Glutamyl-beta-aminopropiononitrile + H2O (R03971, EC 2.3.2.2). Catalysed by gamma-glutamyltranspeptidase / glutathione hydrolase: LLW23_02110.
Dhurrin => (S)-4-Hydroxymandelonitrile. Dhurrin + H2O <=> (S)-4-Hydroxymandelonitrile + beta-D-Glucose (R10035, EC 3.2.1.21). Catalysed by beta-glucosidase: LLW23_11945, LLW23_11970.
Glycine <=> L-Serine. 5,10-Methylenetetrahydrofolate + Glycine + H2O <=> Tetrahydrofolate + L-Serine (R00945, EC 2.1.2.1). Catalysed by glycine hydroxymethyltransferase: LLW23_06530.
Prunasin => Mandelonitrile. Prunasin + H2O <=> Mandelonitrile + D-Glucose (R02558, EC 3.2.1.21). Catalysed by beta-glucosidase: LLW23_11945, LLW23_11970.
Amygdalin => Prunasin. Prunasin + D-Glucose <=> Amygdalin + H2O (R02985, EC 3.2.1.21). Catalysed by beta-glucosidase: LLW23_11945, LLW23_11970.
Lotaustralin => (2R)-2-Hydroxy-2-methylbutanenitrile. Lotaustralin + H2O <=> (2R)-2-Hydroxy-2-methylbutanenitrile + beta-D-Glucose (R10039, EC 3.2.1.21). Catalysed by beta-glucosidase: LLW23_11945, LLW23_11970.
Linamarin => Acetone cyanohydrin. Linamarin + H2O <=> Acetone cyanohydrin + beta-D-Glucose (R10040, EC 3.2.1.21). Catalysed by beta-glucosidase: LLW23_11945, LLW23_11970.
